glycolipid desaturation

Organism: Cannabis sativa Purple Kush
Source: Csativa_pkCyc enzyme list, placed on PMN pathways by enzyme name (computationally predicted pathway/genome database)

Reaction steps:
1. 1-18:1-2-16:0-monogalactosyldiacylglycerol + dioxygen + 2 reduced ferredoxin [iron-sulfur] cluster + 2 H+ => 1-18:2-2-16:0-monogalactosyldiacylglycerol + 2 H2O + 2 oxidized ferredoxin [iron-sulfur] cluster (EC 1.14.19.23; RXN-8294)
   no enzyme is linked to this step in the database
2. 1-18:2-2-16:0-monogalactosyldiacylglycerol + dioxygen + 2 reduced ferredoxin [iron-sulfur] cluster + 2 H+ => 1-18:3-2-16:0-monogalactosyldiacylglycerol + 2 H2O + 2 oxidized ferredoxin [iron-sulfur] cluster (EC 1.14.19.35; RXN-8295)
   no enzyme is linked to this step in the database
3. 1-18:3-2-16:0-monogalactosyldiacylglycerol + dioxygen + 2 reduced ferredoxin [iron-sulfur] cluster + 2 H+ => 1-18:3-2-16:1-monogalactosyldiacylglycerol + 2 H2O + 2 oxidized ferredoxin [iron-sulfur] cluster (EC 1.14.19.42; RXN-8307)
   enzyme: 1-18:3-2-16:0-monogalactosyldiacylglycerol desaturase, encoded by PK04836.1, PK02712.1
4. 1-18:2-2-16:0-monogalactosyldiacylglycerol + dioxygen + 2 reduced ferredoxin [iron-sulfur] cluster + 2 H+ => 1-18:2-2-16:1-monogalactosyldiacylglycerol + 2 H2O + 2 oxidized ferredoxin [iron-sulfur] cluster (EC 1.14.19.42; RXN-8304)
   enzyme: 1-18:2-2-16:0-monogalactosyldiacylglycerol desaturase, encoded by PK04836.1, PK02712.1
   follows step 1
5. 1-18:1-2-16:0-monogalactosyldiacylglycerol + dioxygen + 2 reduced ferredoxin [iron-sulfur] cluster + 2 H+ => 1-18:1-2-16:1-monogalactosyldiacylglycerol + 2 H2O + 2 oxidized ferredoxin [iron-sulfur] cluster (EC 1.14.19.42; RXN-1728)
   enzyme: 1-18:1-2-16:0-monogalactosyldiacylglycerol desaturase, encoded by PK04836.1, PK02712.1
6. 1-18:1-2-16:1-monogalactosyldiacylglycerol + dioxygen + 2 reduced ferredoxin [iron-sulfur] cluster + 2 H+ => 1-18:2-2-16:1-monogalactosyldiacylglycerol + 2 H2O + 2 oxidized ferredoxin [iron-sulfur] cluster (EC 1.14.19.23; RXN-8296)
   no enzyme is linked to this step in the database
7. 1-18:2-2-16:1-monogalactosyldiacylglycerol + dioxygen + 2 reduced ferredoxin [iron-sulfur] cluster + 2 H+ => 1-18:3-2-16:1-monogalactosyldiacylglycerol + 2 H2O + 2 oxidized ferredoxin [iron-sulfur] cluster (EC 1.14.19.35; RXN-8297)
   no enzyme is linked to this step in the database
   follows step 4
8. 1-18:3-2-16:1-monogalactosyldiacylglycerol + dioxygen + 2 reduced ferredoxin [iron-sulfur] cluster + 2 H+ => 1-18:3-2-16:2-monogalactosyldiacylglycerol + 2 H2O + 2 oxidized ferredoxin [iron-sulfur] cluster (EC 1.14.19.23; RXN-8308)
   no enzyme is linked to this step in the database
   follows step 3
9. 1-18:1-2-16:1-monogalactosyldiacylglycerol + dioxygen + 2 reduced ferredoxin [iron-sulfur] cluster + 2 H+ => 1-18:1-2-16:2-monogalactosyldiacylglycerol + 2 H2O + 2 oxidized ferredoxin [iron-sulfur] cluster (EC 1.14.19.23; RXN-8302)
   no enzyme is linked to this step in the database
   follows step 5
10. 1-18:1-2-16:2-monogalactosyldiacylglycerol + dioxygen + 2 reduced ferredoxin [iron-sulfur] cluster + 2 H+ => 1-18:2-2-16:2-monogalactosyldiacylglycerol + 2 H2O + 2 oxidized ferredoxin [iron-sulfur] cluster (EC 1.14.19.23; RXN-8298)
   no enzyme is linked to this step in the database
11. 1-18:2-2-16:2-monogalactosyldiacylglycerol + dioxygen + 2 reduced ferredoxin [iron-sulfur] cluster + 2 H+ => 1-18:3-2-16:2-monogalactosyldiacylglycerol + 2 H2O + 2 oxidized ferredoxin [iron-sulfur] cluster (EC 1.14.19.35; RXN-8299)
   no enzyme is linked to this step in the database
12. 1-18:3-2-16:2-monogalactosyldiacylglycerol + dioxygen + 2 reduced ferredoxin [iron-sulfur] cluster + 2 H+ => 1-18:3-2-16:3-monogalactosyldiacylglycerol + 2 H2O + 2 oxidized ferredoxin [iron-sulfur] cluster (EC 1.14.19.35; RXN-8309)
   no enzyme is linked to this step in the database
   follows step 8
13. 1-18:1-2-16:2-monogalactosyldiacylglycerol + dioxygen + 2 reduced ferredoxin [iron-sulfur] cluster + 2 H+ => 1-18:1-2-16:3-monogalactosyldiacylglycerol + 2 H2O + 2 oxidized ferredoxin [iron-sulfur] cluster (EC 1.14.19.35; RXN-8303)
   no enzyme is linked to this step in the database
   follows step 9
14. 1-18:1-2-16:3-monogalactosyldiacylglycerol + dioxygen + 2 reduced ferredoxin [iron-sulfur] cluster + 2 H+ => 1-18:2-2-16:3-monogalactosyldiacylglycerol + 2 H2O + 2 oxidized ferredoxin [iron-sulfur] cluster (EC 1.14.19.23; RXN-8300)
   no enzyme is linked to this step in the database
15. 1-18:2-2-16:1-monogalactosyldiacylglycerol + dioxygen + 2 reduced ferredoxin [iron-sulfur] cluster + 2 H+ => 1-18:2-2-16:2-monogalactosyldiacylglycerol + 2 H2O + 2 oxidized ferredoxin [iron-sulfur] cluster (EC 1.14.19.23; RXN-8305)
   no enzyme is linked to this step in the database
   follows step 4
16. 1-18:2-2-16:2-monogalactosyldiacylglycerol + dioxygen + 2 reduced ferredoxin [iron-sulfur] cluster + 2 H+ => 1-18:2-2-16:3-monogalactosyldiacylglycerol + 2 H2O + 2 oxidized ferredoxin [iron-sulfur] cluster (EC 1.14.19.35; RXN-8306)
   no enzyme is linked to this step in the database
   follows step 10
17. 1-18:2-2-16:3-monogalactosyldiacylglycerol + dioxygen + 2 reduced ferredoxin [iron-sulfur] cluster + 2 H+ => 1-18:3-2-16:3-monogalactosyldiacylglycerol + 2 H2O + 2 oxidized ferredoxin [iron-sulfur] cluster (EC 1.14.19.35; RXN-8301)
   no enzyme is linked to this step in the database
   follows step 14
18. 1-18:2-2-18:2-monogalactosyldiacylglycerol + dioxygen + 2 reduced ferredoxin [iron-sulfur] cluster + 2 H+ => 1-18:3-2-18:2-monogalactosyldiacylglycerol + 2 H2O + 2 oxidized ferredoxin [iron-sulfur] cluster (EC 1.14.19.35; RXN-8366)
   no enzyme is linked to this step in the database
19. 1-18:3-2-18:2-monogalactosyldiacylglycerol + dioxygen + 2 reduced ferredoxin [iron-sulfur] cluster + 2 H+ => 1-18:3-2-18:3-monogalactosyldiacylglycerol + 2 H2O + 2 oxidized ferredoxin [iron-sulfur] cluster (EC 1.14.99.35; RXN-8369)
   no enzyme is linked to this step in the database
20. 1-18:2-2-18:2-monogalactosyldiacylglycerol + dioxygen + 2 reduced ferredoxin [iron-sulfur] cluster + 2 H+ => 1-18:2-2-18:3-monogalactosyldiacylglycerol + 2 H2O + 2 oxidized ferredoxin [iron-sulfur] cluster (EC 1.14.19.35; RXN-8367)
   no enzyme is linked to this step in the database
21. 1-18:2-2-18:3-monogalactosyldiacylglycerol + dioxygen + 2 reduced ferredoxin [iron-sulfur] cluster + 2 H+ => 1-18:3-2-18:3-monogalactosyldiacylglycerol + 2 H2O + 2 oxidized ferredoxin [iron-sulfur] cluster (EC 1.14.19.35; RXN-8368)
   no enzyme is linked to this step in the database
22. 1-18:1-2-16:0-digalactosyldiacylglycerol + dioxygen + 2 reduced ferredoxin [iron-sulfur] cluster + 2 H+ => 1-18:2-2-16:0-digalactosyldiacylglycerol + 2 H2O + 2 oxidized ferredoxin [iron-sulfur] cluster (EC 1.14.19.23; RXN-8363)
   no enzyme is linked to this step in the database
23. 1-18:2-2-16:0-digalactosyldiacylglycerol + dioxygen + a reduced two electron carrier => 1-18:3-2-16:0-digalactosyldiacylglycerol + 2 H2O + an oxidized electron carrier (EC 1.14.19.35; RXN-8364)
   no enzyme is linked to this step in the database
24. 1-18:2-2-18:2-digalactosyldiacylglycerol + dioxygen + 2 reduced ferredoxin [iron-sulfur] cluster + 2 H+ => 1-18:2-2-18:3-digalactosyldiacylglycerol + 2 H2O + 2 oxidized ferredoxin [iron-sulfur] cluster (EC 1.14.19.35; RXN-8313)
   no enzyme is linked to this step in the database
25. 1-18:2-2-18:3-digalactosyldiacylglycerol + dioxygen + 2 reduced ferredoxin [iron-sulfur] cluster + 2 H+ => 1-18:3-2-18:3-digalactosyldiacylglycerol + 2 H2O + 2 oxidized ferredoxin [iron-sulfur] cluster (EC 1.14.19.35; RXN-8314)
   no enzyme is linked to this step in the database
26. 1-18:2-2-18:2-digalactosyldiacylglycerol + dioxygen + 2 reduced ferredoxin [iron-sulfur] cluster + 2 H+ => 1-18:3-2-18:2-digalactosyldiacylglycerol + 2 H2O + 2 oxidized ferredoxin [iron-sulfur] cluster (EC 1.14.19.35; RXN-8310)
   no enzyme is linked to this step in the database
27. 1-18:3-2-18:2-digalactosyldiacylglycerol + dioxygen + 2 reduced ferredoxin [iron-sulfur] cluster + 2 H+ => 1-18:3-2-18:3-digalactosyldiacylglycerol + 2 H2O + 2 oxidized ferredoxin [iron-sulfur] cluster (EC 1.14.19.35; RXN-8311)
   no enzyme is linked to this step in the database
28. 1-16:0-2-18:2-digalactosyldiacylglycerol + dioxygen + 2 reduced ferredoxin [iron-sulfur] cluster + 2 H+ => 1-16:0-2-18:3-digalactosyldiacylglycerol + 2 H2O + 2 oxidized ferredoxin [iron-sulfur] cluster (EC 1.14.19.35; RXN-8365)
   no enzyme is linked to this step in the database

Genes (2): PK04836.1, PK02712.1

Identifier: PWY-782
Synonyms: fatty acid desaturation; polyunsaturated glycolipid biosynthesis
Pathway class: Glycolipid Biosynthesis
Linked pathways: 1-18:2-2-18:2-monogalactosyldiacylglycerol -> galactolipid biosynthesis I; 1-16:0-2-18:2-digalactosyldiacylglycerol -> galactolipid biosynthesis I; 1-18:1-2-16:0-digalactosyldiacylglycerol -> galactolipid biosynthesis I; 1-18:2-2-18:2-digalactosyldiacylglycerol -> galactolipid biosynthesis I; 1-18:1-2-16:0-monogalactosyldiacylglycerol -> galactolipid biosynthesis I
Evidence in the reference record: computational

Summary (from the reference record of this pathway):
Fatty acids constitute a major component of plant membranes in the form of glycerolipids, mainly phosphoglycerolipids and glycosylglycerolipids. The majority of them have C16 or C18 carbon chains and are attached to the sn-1 and sn-2 positions of the glycerol backbone. In Arabidopsis, the major fatty acids are C16:0, C16:1, C16:2, C16:3, C18:1, C18:2, and C18:3. Unsaturated fatty acids are significant to membrane functions such as photosynthesis and cold tolerance. C16:3 and C18:3 together make up more than 90% of the fatty acid content of monogalactosyldiacylglycerol (MGDG), a major glycosylglycerolipid of leaf chloroplast membranes. C18:1 is desaturated from C18:0 in the form of stearoyl-ACP (oleate biosynthesis I (plants)) and is subsequently incorporated into glycerolipids. The rest of the unsaturated fatty acids, C16:1, C16:2, C16:3, C18:2 and C18:3, on the other hand, are desaturated from C16:0 or C18:1 after C16:0 and C18:1 are incorporated into glycerolipids. These latter desaturation processes are catalyzed by membrane-bound fatty acid desaturases, and occur in chloroplasts and ER. Fatty acid desaturation is best studied in Arabidopsis using desaturase mutants. The depicted glycosylglyceride desaturation pathway illustrates the biosynthesis of 18:3-16:3-MGDG and 18:3-18:3-DGDG, the two most abundant glycosylglycerolipid found in chloroplast membranes. It is noteworthy that desaturation occurs on both sn-1 and sn-2 acyl chains, and that the order of the desaturation steps on one chain versus the other is not known. Here, all the possible steps are presented.
